Pathway: Riboflavin metabolism - Bacteroides eggerthii
KEGG pathway beg00740
Organism: Bacteroides eggerthii (Prokaryotes > Bacteria > Bacteroidota > Bacteroides)
Genes are placed on KEGG's reference pathway by orthology. The organism may not use every step.
Class: Metabolism > Metabolism of cofactors and vitamins

Riboflavin biosynthesis, plants and bacteria, GTP => riboflavin/FMN/FAD (module M00125, partly present):
Step 1: GTP => 2,5-Diamino-6-(5-phospho-D-ribosylamino)pyrimidin-4(3H)-one. GTP + 4 H2O <=> Formate + 2,5-Diamino-6-(5-phospho-D-ribosylamino)pyrimidin-4(3H)-one + 2 Orthophosphate (R00425, EC 3.5.4.25). Catalysed by 3,4-dihydroxy 2-butanone 4-phosphate synthase / GTP cyclohydrolase II: ribBA (INE88_01316).
Step 2: 2,5-Diamino-6-(5-phospho-D-ribosylamino)pyrimidin-4(3H)-one => 5-Amino-6-(5'-phosphoribosylamino)uracil. 2,5-Diamino-6-(5-phospho-D-ribosylamino)pyrimidin-4(3H)-one + H2O <=> 5-Amino-6-(5'-phosphoribosylamino)uracil + Ammonia (R03459, EC 3.5.4.26). Catalysed by diaminohydroxyphosphoribosylaminopyrimidine deaminase / 5-amino-6-(5-phosphoribosylamino)uracil reductase: ribD_1 (INE88_01481).
Step 3: 5-Amino-6-(5'-phosphoribosylamino)uracil => 5-Amino-6-(5'-phospho-D-ribitylamino)uracil. 5-Amino-6-(5'-phospho-D-ribitylamino)uracil + NADP+ <=> 5-Amino-6-(5'-phosphoribosylamino)uracil + NADPH + H+ (R03458, EC 1.1.1.193). Catalysed by diaminohydroxyphosphoribosylaminopyrimidine deaminase / 5-amino-6-(5-phosphoribosylamino)uracil reductase: ribD_1.
Step 4: 5-Amino-6-(5'-phospho-D-ribitylamino)uracil => 5-Amino-6-(1-D-ribitylamino)uracil. Reaction R07280. No gene is listed for this step.
Step 5: New starting compound: D-Ribulose 5-phosphate => L-3,4-Dihydroxybutan-2-one 4-phosphate. D-Ribulose 5-phosphate <=> L-3,4-Dihydroxybutan-2-one 4-phosphate + Formate (R07281, EC 4.1.99.12). Catalysed by 3,4-dihydroxy 2-butanone 4-phosphate synthase / GTP cyclohydrolase II: ribBA.
Step 6: 5-Amino-6-(1-D-ribitylamino)uracil + L-3,4-Dihydroxybutan-2-one 4-phosphate => 6,7-Dimethyl-8-(D-ribityl)lumazine. 5-Amino-6-(1-D-ribitylamino)uracil + L-3,4-Dihydroxybutan-2-one 4-phosphate <=> 6,7-Dimethyl-8-(D-ribityl)lumazine + 2 H2O + Orthophosphate (R04457, EC 2.5.1.78). Catalysed by 6,7-dimethyl-8-ribityllumazine synthase: ribH (INE88_02845).
Step 7: 6,7-Dimethyl-8-(D-ribityl)lumazine => Riboflavin. 2 6,7-Dimethyl-8-(D-ribityl)lumazine <=> Riboflavin + 5-Amino-6-(1-D-ribitylamino)uracil (R00066, EC 2.5.1.9). Catalysed by riboflavin synthase: ribE (INE88_04194).
Step 8: Riboflavin => FMN. ATP + Riboflavin <=> ADP + FMN (R00549, EC 2.7.1.26). Catalysed by riboflavin kinase / FMN adenylyltransferase: ribF (INE88_01995).
Step 9: FMN => FAD. ATP + FMN <=> Diphosphate + FAD (R00161, EC 2.7.7.2). Catalysed by riboflavin kinase / FMN adenylyltransferase: ribF.
